Protein biosynthesis > ribosome biogenesis > small ribosomal subunit (SSU) > SSU proteome > component RPS3
Aquilegia oxysepala, MapMan bin assignment (PLAZA 5.0)

Identifier: 17.1.3.1.3
Parent bin: Protein biosynthesis > ribosome biogenesis > small ribosomal subunit (SSU) > SSU proteome

Genes assigned to this bin (2):
- Aqoxy5G01758
- Aqoxy7G01078
